Lipopolysaccharide biosynthesis in Pasteurella multocida subsp. multocida str. Pm70

Class: Bacterial outer membrane biogenesis. Proteins placed by automatic annotation (unreviewed entries).

Member: Kdo2-lipid IVA acyltransferase (EC 2.3.1.241). Genes: lpxL (PM0885, Q9CME5)
  an alpha-Kdo-(2->4)-alpha-Kdo-(2->6)-lipid IVA + a fatty acyl-[ACP] = an alpha-Kdo-(2->4)-alpha-Kdo-(2->6)-(acyl)-lipid IVA + holo-[ACP] [RHEA:69396]
Member: acyl-Kdo2-lipid IVA acyltransferase (EC 2.3.1.243). Genes: msbB (PM0362, Q9CNR4)
  an alpha-Kdo-(2->4)-alpha-Kdo-(2->6)-(acyl)-lipid IVA + a fatty acyl-[ACP] = an alpha-Kdo-(2->4)-alpha-Kdo-(2->6)-lipid A + holo-[ACP] [RHEA:69400]
